Agmatine biosynthesis in Pseudobdellovibrio exovorus JSS

Class: Amine and polyamine biosynthesis. Proteins placed by automatic annotation (unreviewed entries).

Sub-pathway: agmatine from L-arginine
Step 1 of 1: arginine decarboxylase (EC 4.1.1.19). Genes: speA (A11Q_2232, M4VB58)
  L-arginine + H(+) = agmatine + CO2 [RHEA:17641]
